Organism: Cucumis sativus
Source: MapMan bin assignment (MapMan store resource 536)

Subgroup 1 (2):
csav3_1g014010, csav3_6g036470

MapMan bin: Protein homeostasis > ubiquitin-proteasome system > ubiquitin-fold protein conjugation > HUB conjugation
Identifier: 19.2.2.4
Parent bin: Protein homeostasis > ubiquitin-proteasome system > ubiquitin-fold protein conjugation
Child terms with annotated genes: Protein homeostasis > ubiquitin-proteasome system > ubiquitin-fold protein conjugation > HUB conjugation > ubiquitin-fold protein (HUB) (2)
